Organism: Deinococcus arenae. Proteins placed by automatic annotation (unreviewed entries).

Sub-pathway: chorismate from D-erythrose 4-phosphate and phosphoenolpyruvate
Step 1 of 7: 3-deoxy-7-phosphoheptulonate synthase (EC 2.5.1.54). Genes: GCM10008956_02620 (A0A8H9GIL5)
  D-erythrose 4-phosphate + phosphoenolpyruvate + H2O = 7-phospho-2-dehydro-3-deoxy-D-arabino-heptonate + phosphate [RHEA:14717]
Step 2 of 7: 3-dehydroquinate synthase (EC 4.2.3.4). Genes: aroB (GCM10008956_17170, A0A8H9GT72)
  7-phospho-2-dehydro-3-deoxy-D-arabino-heptonate = 3-dehydroquinate + phosphate [RHEA:21968]
Step 3 of 7: 3-dehydroquinate dehydratase (EC 4.2.1.10). Genes: aroQ (GCM10008956_17160, A0A8H9GN63)
  3-dehydroquinate = 3-dehydroshikimate + H2O [RHEA:21096]
Step 4 of 7: shikimate dehydrogenase (NADP(+)) (EC 1.1.1.25). Genes: aroE (GCM10008956_08430, A0A8H9L4U3)
  shikimate + NADP(+) = 3-dehydroshikimate + NADPH + H(+) [RHEA:17737]
Step 5 of 7: shikimate kinase (EC 2.7.1.71). Genes: aroK (GCM10008956_17180, A0A8H9GQ38)
  shikimate + ATP = 3-phosphoshikimate + ADP + H(+) [RHEA:13121]
Step 6 of 7: 3-phosphoshikimate 1-carboxyvinyltransferase (EC 2.5.1.19). Genes: aroA (GCM10008956_36750, A0A8H9GSL3)
  3-phosphoshikimate + phosphoenolpyruvate = 5-O-(1-carboxyvinyl)-3-phosphoshikimate + phosphate [RHEA:21256]
Step 7 of 7: chorismate synthase (EC 4.2.3.5). Genes: aroC (GCM10008956_17190, A0A8H9L611)
  5-O-(1-carboxyvinyl)-3-phosphoshikimate = chorismate + phosphate [RHEA:21020]

Pathway: chorismate biosynthesis (metabolic intermediate biosynthesis) in Deinococcus arenae.
